7-cyano-7-deazaguanine biosynthesis in Clostridium puniceum

Class: Purine metabolism. Proteins placed by automatic annotation (unreviewed entries).

Member: 6-carboxytetrahydropterin synthase (EC 4.1.2.50). Genes: CLPUN_22880 (A0A1S8TIG0)
  7,8-dihydroneopterin 3'-triphosphate + H2O = 6-carboxy-5,6,7,8-tetrahydropterin + triphosphate + acetaldehyde + 2 H(+) [RHEA:27966]
Member: 7-carboxy-7-deazaguanine synthase (EC 4.3.99.3). Genes: queE_1 (CLPUN_22890, A0A1S8THW1)
  6-carboxy-5,6,7,8-tetrahydropterin + H(+) = 7-carboxy-7-carbaguanine + NH4(+) [RHEA:27974]
Member: 7-cyano-7-deazaguanine synthase (EC 6.3.4.20). Genes: queC (CLPUN_22910, A0A1S8TII8)
  7-carboxy-7-carbaguanine + NH4(+) + 2 ATP = 7-cyano-7-carbaguanine + 2 AMP + 2 diphosphate + 2 H(+) [RHEA:27982]
